7,8-dihydroneopterin triphosphate biosynthesis in Pyruvatibacter mobilis

Class: Cofactor biosynthesis. Proteins placed by automatic annotation (unreviewed entries).

Sub-pathway: 7,8-dihydroneopterin triphosphate from GTP
Step 1 of 1: GTP cyclohydrolase I (EC 3.5.4.16). Genes: folE (GTQ45_14105, A0A845QF18)
  GTP + H2O = 7,8-dihydroneopterin 3'-triphosphate + formate + H(+) [RHEA:17473]
